Organism: Machaerirhynchus nigripectus. Proteins placed by automatic annotation (unreviewed entries).

Sub-pathway: isopentenyl diphosphate from (R)-mevalonate
Step 1 of 3: mevalonate kinase (EC 2.7.1.36). Genes: Mvk (MACNIG_R00600, A0A7K6IKM6)
  (R)-mevalonate + ATP = (R)-5-phosphomevalonate + ADP + H(+) [RHEA:17065]

Not placed at a step:
Other members. Genes: Pmvk (MACNIG_R07895, A0A7K6J109)

Pathway: isopentenyl diphosphate biosynthesis via mevalonate pathway (isoprenoid biosynthesis) in Machaerirhynchus nigripectus.
